Carbohydrate metabolism > starch metabolism > biosynthesis > starch synthase activities > starch synthase (SSIV)
Quercus lobata, MapMan bin assignment (PLAZA 5.0)

Identifier: 3.2.2.4.4
Parent bin: Carbohydrate metabolism > starch metabolism > biosynthesis > starch synthase activities

Genes assigned to this bin (1):
- SS4 (starch synthase 4)
